Organism: Quercus lobata
Source: MapMan bin assignment (PLAZA 5.0)

Homogalacturonan (95):
LOC115949784, LOC115949860, LOC115949861, LOC115950386, LOC115950833, LOC115950873, LOC115951775, LOC115952643, LOC115953790, LOC115958904, LOC115959276, LOC115959431, LOC115959469, LOC115961017, LOC115964019, LOC115966954, LOC115968067, LOC115968510, LOC115969132, LOC115969366, LOC115970484, LOC115970798, LOC115970916, LOC115971068, LOC115971324,
LOC115971325, LOC115972171, LOC115973108, LOC115975623, LOC115979113, LOC115980378, LOC115980486, LOC115980506, LOC115981547, LOC115981896, LOC115982225, LOC115982945, LOC115983481, LOC115983774, LOC115984490, LOC115987022, LOC115987120, LOC115987160, LOC115991746, LOC115991790, LOC115991793, LOC115992710, LOC115992801, LOC115994198, LOC115994241,
LOC115995138, PME31, PME44, PME5, PMEPCRA, QL03p014114, QL03p037670, QL04p005630, QL04p005676, QL04p023686, QL04p039098, QL04p039586, QL04p039684, QL04p039778, QL04p039806, QL04p039920, QL04p050866, QL05p001209, QL06p001707, QL06p024397, QL06p029355, QL06p029398, QL06p029408, QL06p029417, QL06p029429,
QL06p029442, QL06p037943, QL07p000569, QL07p030191, QL07p030837, QL08p004826, QL08p051228, QL09p016121, QL09p019421, QL10p007462, QL10p044121, QL11p003371, QL11p027835, QL11p033289, QL11p044663, QL12p019266, QL12p019309, QL93p0170_0084, QL93p0272_0013, QUA3

Rhamnogalacturonan I (56):
QL03p042655, LOC115969406, QL03p042543, QL03p042610, QL09p033749, QL11p050160, LOC115950625, LOC115964030, LOC115976117, LOC115971217, LOC115973188, LOC115979421, QL11p016245, LOC115978778, QL06p022390, QL11p001351, QL03p042377, LOC115981788, LOC115990062, QL03p042425, QL05p012111, QL03p042255, BXL2, LOC115963637, QL05p016268,
LOC115950959, LOC115977730, QL09p033767, LOC115989468, LOC115989438, LOC115974413, LOC115971408, LOC115988662, LOC115982016, QL05p040593, QL11p001338, LOC115995199, LOC115976115, LOC115962442, LOC115971352, QL07p041145, QL03p042217, LOC115968531, LOC115979275, QL03p042589, QL03p042477, LOC115971504, QL03p042181, QL04p061678, GALS1,
LOC115976236, LOC115967881, ASD1, LOC115968936, QL04p061637, LOC115963780

Rhamnogalacturonan II (9):
LOC115989087, QL04p092971, LOC115992117, LOC115955105, QL04p093439, QL06p037830, SETH3, QL04p092150, QL04p091607

Xylogalacturonan (12):
- QL10p038817
- LOC115959252 (probable glycosyltransferase At5g03795)
- QL02p090116
- LOC115985640 (probable glycosyltransferase At3g07620)
- LOC115952605 (probable glycosyltransferase At5g03795)
- QL02p090065
- LOC115992320 (probable glycosyltransferase At5g20260)
- QL05p070001
- QL03p008276
- QL02p021251
- LOC115979463 (probable glycosyltransferase At5g20260)
- QL02p090077

Modification and degradation (50):
LOC115954214, LOC115955974, LOC115959235, LOC115962085, LOC115964637, LOC115965275, LOC115965319, LOC115965528, LOC115968310, LOC115971894, LOC115972213, LOC115978245, LOC115978279, LOC115978337, LOC115979546, LOC115981556, LOC115981746, LOC115982086, LOC115982470, LOC115982637, LOC115982885, LOC115982954, LOC115983994, LOC115984663, LOC115987128,
LOC115987238, LOC115987973, LOC115988134, LOC115988161, LOC115992769, LOC115992970, LOC115994984, QL03p056059, QL03p058763, QL03p060595, QL04p033258, QL07p048206, QL08p053360, QL10p011934, QL11p009503, QL11p009538, QL11p012477, QL12p002469, QL12p002512, QL12p002604, QL12p033505, QL12p034198, QL93p0135_0005, QL93p1997_0007, QRT2

MapMan bin: Cell wall organisation > pectin
Identifier: 21.3
Parent bin: Cell wall organisation
Child terms with annotated genes: Cell wall organisation > pectin > homogalacturonan (95); Cell wall organisation > pectin > rhamnogalacturonan I (56); Cell wall organisation > pectin > rhamnogalacturonan II (9); Cell wall organisation > pectin > xylogalacturonan (12); Cell wall organisation > pectin > modification and degradation (50)
